Isopentenyl diphosphate biosynthesis via DXP pathway in Actinidia rufa

Class: Isoprenoid biosynthesis. Proteins placed by automatic annotation (unreviewed entries).

Sub-pathway: isopentenyl diphosphate from 1-deoxy-D-xylulose 5-phosphate
Step 1 of 6: 1-deoxy-D-xylulose-5-phosphate reductoisomerase (EC 1.1.1.267). Genes: Acr_16g0003640 (A0A7J0G001), Acr_26g0007400 (A0A7J0H309), Acr_26g0007310 (A0A7J0H377)
  2-C-methyl-D-erythritol 4-phosphate + NADP(+) = 1-deoxy-D-xylulose 5-phosphate + NADPH + H(+) [RHEA:13717]
Step 4 of 6: 2-C-methyl-D-erythritol 2,4-cyclodiphosphate synthase (EC 4.6.1.12). Genes: Acr_14g0009710 (A0A7J0FRK1), Acr_18g0008560 (A0A7J0G7C1)
  4-CDP-2-C-methyl-D-erythritol 2-phosphate = 2-C-methyl-D-erythritol 2,4-cyclic diphosphate + CMP [RHEA:23864]
